MapMan bin: RNA biosynthesis > RNA polymerase II-dependent transcription > transcription co-activation > SAGA complex > SPT recruitment module > assembly platform component TRA1
Species: Cucumis sativus L.
Database: MapMan bin assignment (PLAZA 5.0)
Identifier: 15.3.4.3.3.1
Parent bin: RNA biosynthesis > RNA polymerase II-dependent transcription > transcription co-activation > SAGA complex > SPT recruitment module

Genes assigned to this bin (1):
- CsaV3_6G047090
